Organism: Neobacillus bataviensis LMG 21833. Proteins placed by automatic annotation (unreviewed entries).

Sub-pathway: L-glutamate from L-proline
Step 1 of 2: proline dehydrogenase (EC 1.5.5.2). Genes: BABA_12520 (K6D4Z4)
  L-proline + a quinone = (S)-1-pyrroline-5-carboxylate + a quinol + H(+) [RHEA:23784]
Step 2 of 2: L-glutamate gamma-semialdehyde dehydrogenase (EC 1.2.1.88). Genes: rocA (BABA_02907, K6CIY0), rocA (BABA_00985, K6CKA2)
  L-glutamate 5-semialdehyde + NAD(+) + H2O = L-glutamate + NADH + 2 H(+) [RHEA:30235]

Pathway: L-proline degradation into L-glutamate (amino-acid degradation) in Neobacillus bataviensis LMG 21833.
